Type IX secretion/gliding motility system in Labilithrix luteola DSM 27648

Genome GCF_001263205.1 (Myxococcota); 1 of 17 orthologous groups present.

- SprB, Cell surface protein, contains SprB repeat of type IX secretion system (COG6075): AKJ09_RS03605 (WP_146645778.1, 916 aa)
Not found in this genome: PorK (COG6063), PorL (COG6064), PorM (COG6065), PorN (COG6066), PorP (COG6067), PorQ (COG6068), PorT (COG6069), PorU (COG6070), PorV (COG6071), PorW (COG6072), Plug (COG6074), PorX (COG6076), SprA (COG6073), CTD-A (COG6083), CTD-B (COG6085), CTD-C (COG6086)
